Pyruvate oxidation in Candidatus Sumerlaea chitinivorans

Genome GCA_003290465.1 (Other_Bacteria); 6 of 10 orthologous groups present.

- AceF, Pyruvate/2-oxoglutarate dehydrogenase complex, dihydrolipoamide acyltransferase (E2) component (COG0508; EC 2.3.1.12): BRCON_0716 (AXA35493.1, 392 aa), BRCON_1480 (AXA36257.1, 558 aa), BRCON_2270 (AXA37047.1, 418 aa)
- PorA, Pyruvate:ferredoxin oxidoreductase or related 2-oxoacid:ferredoxin oxidoreductase, alpha subunit (COG0674; EC 1.2.7.1): BRCON_0448 (AXA35225.1, 1195 aa), BRCON_0565 (AXA35342.1, 595 aa), BRCON_2548 (AXA37290.1, 622 aa)
- PorB, Pyruvate:ferredoxin oxidoreductase or related 2-oxoacid:ferredoxin oxidoreductase, beta subunit (COG1013; EC 1.2.7.1): BRCON_0448 (AXA35225.1, 1195 aa), BRCON_0564 (AXA35341.1, 301 aa), BRCON_2549 (AXA37291.1, 353 aa)
- PorG, Pyruvate:ferredoxin oxidoreductase or related 2-oxoacid:ferredoxin oxidoreductase, gamma subunit (COG1014; EC 1.2.7.1): BRCON_0448 (AXA35225.1, 1195 aa), BRCON_0565 (AXA35342.1, 595 aa), BRCON_0938 (AXA35715.1, 163 aa), BRCON_2548 (AXA37290.1, 622 aa)
- PorD, Pyruvate:ferredoxin oxidoreductase or related 2-oxoacid:ferredoxin oxidoreductase, delta subunit (COG1144; EC 1.2.7.1): BRCON_0448 (AXA35225.1, 1195 aa)
- AceE, Pyruvate dehydrogenase complex, dehydrogenase (E1) component (COG2609; EC 1.2.4.1): BRCON_1481 (AXA36258.1, 897 aa)
Not found in this genome: AcoB (COG0022), AcoA (COG1071), PflD (COG1882), PDC1 (COG3961)
